Pathway: Atrazine degradation - Azoarcus sp. DD4
KEGG pathway azr00791
Organism: Azoarcus sp. DD4 (Prokaryotes > Bacteria > Betaproteobacteria > Azoarcus)
Derived from the reference map by orthology, which does not show that the pathway is active here.
Class: Metabolism > Xenobiotics biodegradation and metabolism

[Reactions]
Urea => CO2. Urea + H2O <=> CO2 + 2 Ammonia (R00131, EC 3.5.1.5). Catalysed by urease subunit alpha: ureC (CJ010_21250); urease subunit beta: CJ010_21255; urease subunit gamma: ureA (CJ010_21260).
Urea-1-carboxylate => CO2. Urea-1-carboxylate + H2O <=> 2 CO2 + 2 Ammonia (R00005, EC 3.5.1.54). Catalysed by allophanate hydrolase: atzF (CJ010_24890).
Urea => HCO3-. Urea + 2 H2O <=> HCO3- + 2 Ammonia (R13420, EC 3.5.1.5). Catalysed by urease subunit alpha: ureC; urease subunit beta: CJ010_21255; urease subunit gamma: ureA.
Biuret => Urea-1-carboxylate. Biuret + H2O <=> Urea-1-carboxylate + Ammonia (R05563, EC 3.5.1.84). Catalysed by biuret amidohydrolase: CJ010_06740, CJ010_24870.
